L-histidine biosynthesis in Cellulomonas biazotea

Class: Amino-acid biosynthesis. Proteins placed by automatic annotation (unreviewed entries).

Sub-pathway: L-histidine from 5-phospho-alpha-D-ribose 1-diphosphate
Step 1 of 9: ATP phosphoribosyltransferase (EC 2.4.2.17). Genes: hisG (CBZ_15050, A0A402DQN8)
  1-(5-phospho-beta-D-ribosyl)-ATP + diphosphate = 5-phospho-alpha-D-ribose 1-diphosphate + ATP [RHEA:18473]
Step 2 of 9: phosphoribosyl-ATP diphosphatase (EC 3.6.1.31). Genes: hisE (CBZ_15040, A0A402DQR8)
  1-(5-phospho-beta-D-ribosyl)-ATP + H2O = 1-(5-phospho-beta-D-ribosyl)-5'-AMP + diphosphate + H(+) [RHEA:22828]
Step 3 of 9: phosphoribosyl-AMP cyclohydrolase (EC 3.5.4.19); phosphoribosyl-ATP diphosphatase (EC 3.6.1.31). Genes: hisI (CBZ_06380, A0A402DN62)
  1-(5-phospho-beta-D-ribosyl)-5'-AMP + H2O = 1-(5-phospho-beta-D-ribosyl)-5-[(5-phospho-beta-D-ribosylamino)methylideneamino]imidazole-4-carboxamide [RHEA:20049]
  1-(5-phospho-beta-D-ribosyl)-ATP + H2O = 1-(5-phospho-beta-D-ribosyl)-5'-AMP + diphosphate + H(+) [RHEA:22828]
Step 4 of 9: 1-(5-phosphoribosyl)-5-[(5-phosphoribosylamino)methylideneamino]imidazole-4-carboxamide isomerase (EC 5.3.1.16). Genes: hisA (CBZ_18010, A0A402DRL9)
  1-(5-phospho-beta-D-ribosyl)-5-[(5-phospho-beta-D-ribosylamino)methylideneamino]imidazole-4-carboxamide = 5-[(5-phospho-1-deoxy-D-ribulos-1-ylimino)methylamino]-1-(5-phospho-beta-D-ribosyl)imidazole-4-carboxamide [RHEA:15469]
Step 5 of 9: imidazole glycerol-phosphate synthase (EC 4.3.2.10). Genes: hisF (CBZ_06340, A0A402DNA0)
  5-[(5-phospho-1-deoxy-D-ribulos-1-ylimino)methylamino]-1-(5-phospho-beta-D-ribosyl)imidazole-4-carboxamide + L-glutamine = D-erythro-1-(imidazol-4-yl)glycerol 3-phosphate + 5-amino-1-(5-phospho-beta-D-ribosyl)imidazole-4-carboxamide + L-glutamate + H(+) [RHEA:24793]
Step 5 of 9: imidazole glycerol-phosphate synthase (EC 4.3.2.10); glutaminase (EC 3.5.1.2). Genes: hisH (CBZ_18020, A0A402DRP6)
  5-[(5-phospho-1-deoxy-D-ribulos-1-ylimino)methylamino]-1-(5-phospho-beta-D-ribosyl)imidazole-4-carboxamide + L-glutamine = D-erythro-1-(imidazol-4-yl)glycerol 3-phosphate + 5-amino-1-(5-phospho-beta-D-ribosyl)imidazole-4-carboxamide + L-glutamate + H(+) [RHEA:24793]
  L-glutamine + H2O = L-glutamate + NH4(+) [RHEA:15889]
Step 6 of 9: imidazoleglycerol-phosphate dehydratase (EC 4.2.1.19). Genes: hisB (CBZ_18040, A0A402DRL6)
  D-erythro-1-(imidazol-4-yl)glycerol 3-phosphate = 3-(imidazol-4-yl)-2-oxopropyl phosphate + H2O [RHEA:11040]
Step 7 of 9: histidinol-phosphate transaminase (EC 2.6.1.9). Genes: hisC (CBZ_18050, A0A402DRH9)
  L-histidinol phosphate + 2-oxoglutarate = 3-(imidazol-4-yl)-2-oxopropyl phosphate + L-glutamate [RHEA:23744]
Step 9 of 9: histidinol dehydrogenase (EC 1.1.1.23). Genes: hisD (CBZ_18070, A0A402DRL2)
  L-histidinol + 2 NAD(+) + H2O = L-histidine + 2 NADH + 3 H(+) [RHEA:20641]
